Organism: Pseudoalteromonas phenolica KCTC 12086, genome GCF_001444405.1 (Gammaproteobacteria); 7 of 12 orthologous groups of one pathway present.

- MenF, Isochorismate synthase (COG1169; EC 5.4.4.2): PP2015_RS05635 (WP_058029342.1, 408 aa)
- MenH, 2-succinyl-6-hydroxy-2,4-cyclohexadiene-1-carboxylate synthase (COG0596; EC 4.2.99.20): PP2015_RS02380 (WP_058028749.1, 357 aa), PP2015_RS06010 (WP_083496529.1, 326 aa), PP2015_RS08655 (WP_058029892.1, 326 aa), PP2015_RS08750 (WP_058029911.1, 252 aa), PP2015_RS09230 (WP_058029994.1, 316 aa), PP2015_RS15195 (WP_058031108.1, 606 aa), PP2015_RS15495 (WP_058031166.1, 245 aa), PP2015_RS16125 (WP_058031276.1, 312 aa), PP2015_RS20150 (WP_058032282.1, 194 aa), PP2015_RS21390 (WP_058032507.1, 290 aa)
- MenE/FadK, O-succinylbenzoic acid-CoA ligase (COG0318; EC 6.2.1.26): PP2015_RS02395 (WP_058028752.1, 515 aa), PP2015_RS04745 (WP_058029182.1, 470 aa), PP2015_RS17105 (WP_058031454.1, 471 aa), PP2015_RS21395 (WP_058032508.1, 550 aa)
- FadM, 1,4-dihydroxy-2-naphthoyl-CoA hydrolase (COG0824; EC 3.1.2.28): PP2015_RS01135 (WP_058028525.1, 129 aa), PP2015_RS03160 (WP_058028899.1, 145 aa), PP2015_RS05235 (WP_058029272.1, 179 aa), PP2015_RS15240 (WP_058031117.1, 129 aa)
- MenA, 1,4-dihydroxy-2-naphthoate polyprenyltransferase (COG1575; EC 2.5.1.74): PP2015_RS17655 (WP_058031751.1, 300 aa)
- Add, 6-amino-6-deoxyfutalosine deaminase (COG1816; EC 3.5.4.40): PP2015_RS00315 (WP_058028374.1, 332 aa)
- MtnN, Futalosine hydrolase (COG0775; EC 3.2.2.26): PP2015_RS06620 (WP_058029517.1, 432 aa), PP2015_RS14105 (WP_058030921.1, 235 aa)
Not found in this genome: MenD (COG1165), MenC (COG1441), MenB (COG0447), MqnA (COG1427), MqnD (COG2107)

Pathway or system: Menaquinone biosynthesis.
